AGORA2 Staphylococcus hominis VCU122: Alanine and aspartate metabolism
Organism: Staphylococcus hominis VCU122
10 reactions and 10 genes.

1. L-alanine dehydrogenase, EC 1.4.1.1
   L-alanine + H2O + NAD+ => H+ + NADH + Ammonium + Pyruvate  (cytosol)
   Genes: 904339.3.105.peg

2. ala-L[c]:3-oxopropanoate aminotransferase, EC 2.6.1.18
   2-methyl-3-oxopropanoate + L-alanine <=> (S)-3-aminoisobutyric acid + Pyruvate  (cytosol)
   Genes: WP_002488018.1
   MetaNetX MNXR6030

3. Alanine Racemase, EC 5.1.1.1
   L-alanine <=> D-alanine  (cytosol)
   Genes: 904339.3.409.peg
   Rhea 20252; KEGG R00401; MetaNetX MNXR95693

4. D-alanine--D-alanine ligase (EC 6.3.2.4)
   2 D-alanine + ATP => ADP + D-Alanyl-D-alanine + H+ + phosphate  (cytosol)
   MetaNetX MNXR614

5. D-Aspartate:2-oxoglutarate aminotransferase
   4-hydroxy-2-oxoglutarate(2-) + D-aspartate <=> erythro-4-hydroxy-L-glutamate(1-) + Oxaloacetate  (cytosol)
   Genes: WP_002488018.1

6. Aspartate Transaminase, EC 2.6.1.1
   2-Oxoglutarate + L-aspartate <=> L-glutamate + Oxaloacetate  (cytosol)
   Genes: 904339.3.1200.peg or 904339.3.277.peg
   Rhea 21827; KEGG R00355; MetaNetX MNXR96079

7. N-Acetyl-L-Aspartate Amidohydrolase, EC 3.5.1.15
   N-acetyl-L-aspartate(2-) + H2O => Acetate + L-aspartate  (cytosol)
   Genes: SEVCU122_RS01260
   MetaNetX MNXR101806

8. Argininosuccinate Synthase, EC 6.3.4.5
   L-aspartate + ATP + L-citrulline => AMP + N(omega)-(L-Arginino)succinate + H+ + Diphosphate  (cytosol)
   Genes: 904339.3.923_23.peg
   Rhea 10935; KEGG R01954; MetaNetX MNXR95949

9. Argininosuccinate Lyase, EC 4.3.2.1
   N(omega)-(L-Arginino)succinate <=> L-arginine + Fumarate  (cytosol)
   Genes: 904339.3.252_25.peg or 904339.3.924_26.peg
   Rhea 24023; KEGG R01086; MetaNetX MNXR95948

10. L-Asparagine Amidohydrolase / Cyanoamino Acid Metabolism / Nitrogen Metabolism Ec:3.5.1.1 Ec:3.5.1.38
   L-asparagine + H2O => L-aspartate + Ammonium  (cytosol)
   Genes: 904339.3.1435_15.peg
   MetaNetX MNXR81754

Genes: 904339.3.105.peg, 904339.3.409.peg, 904339.3.252_25.peg, 904339.3.924_26.peg, 904339.3.923_23.peg, 904339.3.1200.peg, 904339.3.277.peg, WP_002488018.1, SEVCU122_RS01260, 904339.3.1435_15.peg